A KEGG organism pathway
Organism: Aquabacter sp. L1I39 (Prokaryotes > Bacteria > Alphaproteobacteria > Aquabacter)
Projected from a reference pathway through KEGG orthologs, so not all of it need apply to this organism.

Reactions:
  L-Tyrosine <=> 3-(4-Hydroxyphenyl)pyruvate. L-Tyrosine + 2-Oxoglutarate <=> 3-(4-Hydroxyphenyl)pyruvate + L-Glutamate (R00734, EC 2.6.1.1, 2.6.1.9). Catalysed by aspartate aminotransferase: J5J86_15280, J5J86_23795; histidinol-phosphate aminotransferase: J5J86_07655, J5J86_12615.
  Prephenate => 3-(4-Hydroxyphenyl)pyruvate. Prephenate + NAD+ <=> 3-(4-Hydroxyphenyl)pyruvate + CO2 + NADH + H+ (R01728, EC 1.3.1.12). Catalysed by cyclohexadieny/prephenate dehydrogenase: J5J86_07660.

This pathway is Novobiocin biosynthesis - Aquabacter sp. L1I39.
KEGG pathway aqi00401
Class: Metabolism > Biosynthesis of other secondary metabolites
